A KEGG organism pathway
Organism: Neurospora tetrasperma (Eukaryotes > Fungi > Ascomycetes > Sordariomycetes)
Projected from a reference pathway through KEGG orthologs, so not all of it need apply to this organism.

## Genes
* NEUTE1DRAFT_75523 (NEUTE1DRAFT75523): hypothetical protein [K13095]
* NEUTE1DRAFT_133187 (NEUTE1DRAFT133187): splicing factor U2AF 23 kDa subunit [K12836]
* NEUTE1DRAFT_92746 (NEUTE1DRAFT92746): hypothetical protein [K12837]
* NEUTE1DRAFT_150386 (NEUTE1DRAFT150386): hypothetical protein [K12811; EC 5.6.2.7]
* NEUTE1DRAFT_118432 (NEUTE1DRAFT118432): ATP-dependent RNA helicase [K12812; EC 5.6.2.7]
* NEUTE1DRAFT_133987 (NEUTE1DRAFT133987): hypothetical protein [K12858; EC 5.6.2.7]
* NEUTE1DRAFT_126385 (NEUTE1DRAFT126385): hypothetical protein [K12854; EC 5.6.2.6]
* NEUTE1DRAFT_142911 (NEUTE1DRAFT142911): hypothetical protein [K12852]
* NEUTE1DRAFT_127148 (NEUTE1DRAFT127148): hypothetical protein [K12813; EC 5.6.2.6]
* NEUTE1DRAFT_121849 (NEUTE1DRAFT121849): hypothetical protein [K28512]
* NEUTE1DRAFT_150844 (NEUTE1DRAFT150844): hypothetical protein [K28450]
* NEUTE1DRAFT_57368 (NEUTE1DRAFT57368): hypothetical protein [K28527]
* NEUTE1DRAFT_133455 (NEUTE1DRAFT133455): hypothetical protein [K12815; EC 5.6.2.6]
* NEUTE1DRAFT_123651 (NEUTE1DRAFT123651): hypothetical protein [K12816]
* NEUTE1DRAFT_122203 (NEUTE1DRAFT122203): hypothetical protein [K12817]
* NEUTE1DRAFT_149508 (NEUTE1DRAFT149508): Pre-mRNA-splicing factor slu-7 [K12819]
* NEUTE1DRAFT_128675 (NEUTE1DRAFT128675): hypothetical protein [K12818; EC 5.6.2.6]
* NEUTE1DRAFT_64944 (NEUTE1DRAFT64944): pre-mRNA splicing factor ATP-dependent RNA helicase PRP43 [K12820; EC 5.6.2.6]
* NEUTE1DRAFT_126545 (NEUTE1DRAFT126545): hypothetical protein [K11086]
* NEUTE1DRAFT_76936 (NEUTE1DRAFT76936): small nuclear ribonucleoprotein Sm D2 [K11096]
* NEUTE1DRAFT_107812 (NEUTE1DRAFT107812): hypothetical protein [K11088]
* NEUTE1DRAFT_83630 (NEUTE1DRAFT83630): hypothetical protein [K11098]
* NEUTE1DRAFT_90311 (NEUTE1DRAFT90311): hypothetical protein [K11099]
* NEUTE1DRAFT_64015 (NEUTE1DRAFT64015): hypothetical protein [K11093]
* NEUTE1DRAFT_127544 (NEUTE1DRAFT127544): hypothetical protein [K11095]
* NEUTE1DRAFT_126217 (NEUTE1DRAFT126217): hypothetical protein [K12821]
* NEUTE1DRAFT_62235 (NEUTE1DRAFT62235): ATP-dependent RNA helicase dbp-2 [K12823; EC 5.6.2.7]
* NEUTE1DRAFT_59870 (NEUTE1DRAFT59870): U2 small nuclear ribonucleoprotein [K11092]
* NEUTE1DRAFT_126932 (NEUTE1DRAFT126932): hypothetical protein [K11094]
* NEUTE1DRAFT_149536 (NEUTE1DRAFT149536): hypothetical protein [K12825]
* NEUTE1DRAFT_121415 (NEUTE1DRAFT121415): hypothetical protein [K12826]
* NEUTE1DRAFT_144189 (NEUTE1DRAFT144189): hypothetical protein [K12827]
* NEUTE1DRAFT_74055 (NEUTE1DRAFT74055): U2 snRNP component prp10 [K12828]
* NEUTE1DRAFT_147357 (NEUTE1DRAFT147357): hypothetical protein [K12829]
* NEUTE1DRAFT_82300 (NEUTE1DRAFT82300): pre-mRNA splicing factor RSE1 [K12830]
* NEUTE1DRAFT_119564 (NEUTE1DRAFT119564): hypothetical protein [K12831]
* NEUTE1DRAFT_18609 (NEUTE1DRAFT18609): hypothetical protein [K12832]
* NEUTE1DRAFT_89652 (NEUTE1DRAFT89652): hypothetical protein [K12833]
* NEUTE1DRAFT_122358 (NEUTE1DRAFT122358): pre-mRNA splicing factor ini1 [K12834]
* NEUTE1DRAFT_131741 (NEUTE1DRAFT131741): hypothetical protein [K12839]
* NEUTE1DRAFT_127136 (NEUTE1DRAFT127136): hypothetical protein [K12840]
* NEUTE1DRAFT_124422 (NEUTE1DRAFT124422): hypothetical protein [K12842]
* NEUTE1DRAFT_118711 (NEUTE1DRAFT118711): hypothetical protein [K12621]
* NEUTE1DRAFT_121723 (NEUTE1DRAFT121723): hypothetical protein [K12622]
* NEUTE1DRAFT_116371 (NEUTE1DRAFT116371): hypothetical protein [K12623]
* NEUTE1DRAFT_116005 (NEUTE1DRAFT116005): hypothetical protein [K12624]
* NEUTE1DRAFT_96889 (NEUTE1DRAFT96889): hypothetical protein [K12625]
* NEUTE1DRAFT_53111 (NEUTE1DRAFT53111): hypothetical protein [K12626]
* NEUTE1DRAFT_72679 (NEUTE1DRAFT72679): hypothetical protein [K12627]
* NEUTE1DRAFT_130396 (NEUTE1DRAFT130396): hypothetical protein [K12843]
* NEUTE1DRAFT_72434 (NEUTE1DRAFT72434): hypothetical protein [K12662]
* NEUTE1DRAFT_91978 (NEUTE1DRAFT91978): hypothetical protein [K09567; EC 5.2.1.8]
* NEUTE1DRAFT_73080 (NEUTE1DRAFT73080): hypothetical protein [K12844]
* NEUTE1DRAFT_115856 (NEUTE1DRAFT115856): hypothetical protein [K12845]
* NEUTE1DRAFT_88617 (NEUTE1DRAFT88617): hypothetical protein [K12855]
* NEUTE1DRAFT_62227 (NEUTE1DRAFT62227): pre-mRNA processing splicing factor 8 [K12856]
* NEUTE1DRAFT_148308 (NEUTE1DRAFT148308): hypothetical protein [K12857]
* NEUTE1DRAFT_46105 (NEUTE1DRAFT46105): hypothetical protein [K12859]
* NEUTE1DRAFT_75709 (NEUTE1DRAFT75709): hypothetical protein [K12847]
* NEUTE1DRAFT_147033 (NEUTE1DRAFT147033): hypothetical protein [K11984]
* NEUTE1DRAFT_51966 (NEUTE1DRAFT51966): hypothetical protein [K12849]
* NEUTE1DRAFT_145973 (NEUTE1DRAFT145973): hypothetical protein [K10599; EC 2.3.2.27]
* NEUTE1DRAFT_129045 (NEUTE1DRAFT129045): Pre-mRNA-splicing factor cef-1 [K12860]
* NEUTE1DRAFT_120025 (NEUTE1DRAFT120025): hypothetical protein [K12861]
* NEUTE1DRAFT_51277 (NEUTE1DRAFT51277): hypothetical protein [K12862]
* NEUTE1DRAFT_63496 (NEUTE1DRAFT63496): hypothetical protein [K12863]
* NEUTE1DRAFT_149032 (NEUTE1DRAFT149032): hypothetical protein [K12864]
* NEUTE1DRAFT_117606 (NEUTE1DRAFT117606): heat shock protein 70 [K03283]
* NEUTE1DRAFT_132552 (NEUTE1DRAFT132552): hypothetical protein [K03283]
* NEUTE1DRAFT_58203 (NEUTE1DRAFT58203): hypothetical protein [K06063]
* NEUTE1DRAFT_145530 (NEUTE1DRAFT145530): hypothetical protein [K12867]
* NEUTE1DRAFT_73077 (NEUTE1DRAFT73077): Pre-mRNA-splicing factor clf-1 [K12869]
* NEUTE1DRAFT_92950 (NEUTE1DRAFT92950): hypothetical protein [K12733; EC 5.2.1.8]
* NEUTE1DRAFT_120119 (NEUTE1DRAFT120119): hypothetical protein [K12871]
* NEUTE1DRAFT_133812 (NEUTE1DRAFT133812): Pre-mRNA-splicing factor slt-11 [K12872]
* NEUTE1DRAFT_101000 (NEUTE1DRAFT101000): cell cycle control protein cwf14 [K12873]
* NEUTE1DRAFT_109669 (NEUTE1DRAFT109669): hypothetical protein [K12874]
* NEUTE1DRAFT_128830 (NEUTE1DRAFT128830): hypothetical protein [K13106]
* NEUTE1DRAFT_150582 (NEUTE1DRAFT150582): hypothetical protein [K13107]
* NEUTE1DRAFT_16038 (NEUTE1DRAFT16038): hypothetical protein [K13108]
* NEUTE1DRAFT_107425 (NEUTE1DRAFT107425): hypothetical protein [K13025; EC 5.6.2.7]
* NEUTE1DRAFT_150101 (NEUTE1DRAFT150101): hypothetical protein [K12876]
* NEUTE1DRAFT_38114 (NEUTE1DRAFT38114): hypothetical protein [K12877]
* NEUTE1DRAFT_80974 (NEUTE1DRAFT80974): hypothetical protein [K12878]
* NEUTE1DRAFT_61458 (NEUTE1DRAFT61458): hypothetical protein [K12879]
* NEUTE1DRAFT_91684 (NEUTE1DRAFT91684): hypothetical protein [K12880]
* NEUTE1DRAFT_123085 (NEUTE1DRAFT123085): hypothetical protein [K12881]
* NEUTE1DRAFT_90482 (NEUTE1DRAFT90482): hypothetical protein [K12881]
* NEUTE1DRAFT_91019 (NEUTE1DRAFT91019): hypothetical protein [K13174]
* NEUTE1DRAFT_56677 (NEUTE1DRAFT56677): hypothetical protein [K12882]
* NEUTE1DRAFT_146404 (NEUTE1DRAFT146404): hypothetical protein [K12883]

The pathway described above: Spliceosome - Neurospora tetrasperma
KEGG pathway nte03040
Class: Genetic Information Processing > Transcription

After transcription, eukaryotic mRNA precursors contain protein-coding exons and noncoding introns. In the following splicing, introns are excised and exons are joined by a macromolecular complex, the spliceosome. The standard spliceosome is made up of five small nuclear ribonucleoproteins (snRNPs), U1, U2, U4, U5, and U6 snRNPs, and several spliceosome-associated proteins (SAPs). Spliceosomes are not a simple stable complex, but a dynamic family of particles that assemble on the mRNA precursor and help fold it into a conformation that allows transesterification to proceed. Various spliceosome forms (e.g. A-, B- and C-complexes) have been identified.
